Heme O biosynthesis in Hymenobacter psychrotolerans DSM 18569

Class: Porphyrin-containing compound metabolism. Proteins placed by automatic annotation (unreviewed entries).

Sub-pathway: heme O from protoheme
Step 1 of 1: heme o synthase (EC 2.5.1.141). Genes: ctaB (SAMN02746009_01285, A0A1M6U1S3)
  heme b + (2E,6E)-farnesyl diphosphate + H2O = Fe(II)-heme o + diphosphate [RHEA:28070]
